Organism: Schistocephalus solidus. Proteins placed by automatic annotation (unreviewed entries).

Sub-pathway: myo-inositol from D-glucose 6-phosphate
Step 2 of 2: inositol-phosphate phosphatase (EC 3.1.3.25). Genes: SSLN_LOCUS10599 (A0A183T2A1)
  a myo-inositol phosphate + H2O = myo-inositol + phosphate [RHEA:24056]

Pathway: myo-inositol biosynthesis (polyol metabolism) in Schistocephalus solidus.
